Pathway: Ether lipid metabolism - Helicobacter cetorum MIT 00-7128
KEGG pathway hce00565
Organism: Helicobacter cetorum MIT 00-7128 (Prokaryotes > Bacteria > Campylobacterota > Helicobacter)
The steps and any description are KEGG's general ones. This genome's genes are matched to them by orthology.
Class: Metabolism > Lipid metabolism

Reactions
O-1-Alk-1-enyl-2-acyl-sn-glycero-3-phosphoethanolamine => 1-(1-Alkenyl)-sn-glycero-3-phosphoethanolamine. O-1-Alk-1-enyl-2-acyl-sn-glycero-3-phosphoethanolamine + H2O <=> 1-(1-Alkenyl)-sn-glycero-3-phosphoethanolamine + Carboxylate (R07379, EC 3.1.1.4). Catalysed by phospholipase A1/A2: HCW_03880.
1-Radyl-2-acyl-sn-glycero-3-phosphocholine => 1-Organyl-2-lyso-sn-glycero-3-phosphocholine. 1-Radyl-2-acyl-sn-glycero-3-phosphocholine + H2O <=> 1-Organyl-2-lyso-sn-glycero-3-phosphocholine + Carboxylate (R07387, EC 3.1.1.4). Catalysed by phospholipase A1/A2: HCW_03880.
